Peptidoglycan recycling in Paralysiella testudinis

Class: Cell wall biogenesis. Proteins placed by automatic annotation (unreviewed entries).

Member: anhydro-N-acetylmuramic acid kinase (EC 2.7.1.170). Genes: anmK (JQU52_00490, A0A892ZM57)
  1,6-anhydro-N-acetyl-beta-muramate + ATP + H2O = N-acetyl-D-muramate 6-phosphate + ADP + H(+) [RHEA:24952]
Member: UDP-N-acetylmuramate L-alanyl-gamma-D-glutamyl-meso-2,6-diaminoheptanedioate ligase (EC 6.3.2.45). Genes: mpl (JQU52_06550, A0A892ZKN3)
  UDP-N-acetyl-alpha-D-muramate + L-alanyl-gamma-D-glutamyl-meso-2,6-diaminopimelate + ATP = UDP-N-acetyl-alpha-D-muramoyl-L-alanyl-gamma-D-glutamyl-meso-2,6-diaminopimelate + ADP + phosphate + H(+) [RHEA:29563]
Other members. Genes: nagZ (JQU52_06215, A0A892ZMV9)
